Organism: Brassica napus. Proteins placed by automatic annotation (unreviewed entries).

Member: diacylglycerol O-acyltransferase (EC 2.3.1.20). Genes: BnaC09g29720D (GSBRNA2T00059028001, A0A078HB76)
  an acyl-CoA + a 1,2-diacyl-sn-glycerol = a triacyl-sn-glycerol + CoA [RHEA:10868]
Member: diacylglycerol O-acyltransferase (EC 2.3.1.20); long-chain-alcohol O-fatty-acyltransferase (EC 2.3.1.75). Genes: BnaA03g18290D (GSBRNA2T00124796001, A0A078F3M6), BnaA03g18270D (GSBRNA2T00124798001, A0A078F3S3), BnaA06g16100D (GSBRNA2T00125395001, A0A078F454), BnaA10g06730D (GSBRNA2T00079024001, A0A078FNC0), BnaC03g21780D (GSBRNA2T00079081001, A0A078FNG6), BnaC03g21770D (GSBRNA2T00079085001, A0A078FPZ2), BnaA04g11680D (GSBRNA2T00090319001, A0A078FU86), BnaC04g48800D (GSBRNA2T00021951001, A0A078GE47), BnaC06g12160D (GSBRNA2T00036788001, A0A078GKB2), BnaA04g24960D (GSBRNA2T00045091001, A0A078GV49), BnaC09g29740D (GSBRNA2T00059030001, A0A078HCW7), BnaA05g12980D (GSBRNA2T00066242001, A0A078HMJ3), BnaA03g12270D (GSBRNA2T00086687001, A0A078IB64), BnaA02g10280D (GSBRNA2T00092513001, A0A078IIH0), BnaC03g14900D (GSBRNA2T00013913001, A0A078IWH0), BnaA06g39110D (GSBRNA2T00028357001, A0A078J972), BnaCnng48100D (GSBRNA2T00047958001, A0A078JJZ1), WSD (A0A1I7PII0)
  an acyl-CoA + a 1,2-diacyl-sn-glycerol = a triacyl-sn-glycerol + CoA [RHEA:10868]
  a long chain fatty alcohol + a fatty acyl-CoA = a long-chain alcohol wax ester + CoA [RHEA:38443]
Other members. Genes: DGAT1.a (K9LL63), DGAT1.b (K9LLA9), DGAT1-4 (Q9M4V2), DGAT1 (Q9XGR5), DGAT2 (Q9XGV4), DGAT1-1 (A0A060AJB9), DGAT1-2 (A0A060APW9), BnaA07g36000D (GSBRNA2T00030009001, A0A078J7P3), BnaCnng52810D (GSBRNA2T00056829001, A0A078JH28), BnaAnng30990D (GSBRNA2T00089227001, A0A078JVN5)

Pathway: triacylglycerol biosynthesis (glycerolipid metabolism) in Brassica napus.
